Organism: Falsiroseomonas algicola. Proteins placed by automatic annotation (unreviewed entries).

Sub-pathway: L-valine from pyruvate
Step 1 of 4: acetolactate synthase (EC 2.2.1.6). Genes: G3576_08160 (A0A6M1LI16), ilvN (G3576_08165, A0A6M1LI50)
  2 pyruvate + H(+) = (2S)-2-acetolactate + CO2 [RHEA:25249]
Step 2 of 4: ketol-acid reductoisomerase (NADP(+)) (EC 1.1.1.86); ketol-acid reductoisomerase [NAD(P)(+)] (EC 1.1.1.383). Genes: ilvC (G3576_08175, A0A6M1LI10)
  (2R)-2,3-dihydroxy-3-methylbutanoate + NADP(+) = (2S)-2-acetolactate + NADPH + H(+) [RHEA:22068]
  (2R,3R)-2,3-dihydroxy-3-methylpentanoate + NADP(+) = (S)-2-ethyl-2-hydroxy-3-oxobutanoate + NADPH + H(+) [RHEA:13493]
Step 3 of 4: dihydroxy-acid dehydratase (EC 4.2.1.9). Genes: ilvD (G3576_07180, A0A6M1LI11), ilvD (G3576_12005, A0A6M1LK77), ilvD (G3576_18335, A0A6M1LNN9)
  (2R,3R)-2,3-dihydroxy-3-methylpentanoate = (S)-3-methyl-2-oxopentanoate + H2O [RHEA:27694]
  (2R)-2,3-dihydroxy-3-methylbutanoate = 3-methyl-2-oxobutanoate + H2O [RHEA:24809]
Step 4 of 4: branched-chain-amino-acid transaminase (EC 2.6.1.42). Genes: G3576_08570 (A0A6M1LJK1)
  L-leucine + 2-oxoglutarate = 4-methyl-2-oxopentanoate + L-glutamate [RHEA:18321]
  L-valine + 2-oxoglutarate = 3-methyl-2-oxobutanoate + L-glutamate [RHEA:24813]
  L-isoleucine + 2-oxoglutarate = (S)-3-methyl-2-oxopentanoate + L-glutamate [RHEA:24801]
Step 4 of 4: branched-chain-amino-acid transaminase (EC 2.6.1.42). Genes: ilvE (G3576_20685, A0A6M1LPX8)
  L-isoleucine + 2-oxoglutarate = (S)-3-methyl-2-oxopentanoate + L-glutamate [RHEA:24801]
  L-leucine + 2-oxoglutarate = 4-methyl-2-oxopentanoate + L-glutamate [RHEA:18321]
  L-valine + 2-oxoglutarate = 3-methyl-2-oxobutanoate + L-glutamate [RHEA:24813]
Step 4 of 4: branched-chain-amino-acid transaminase (EC 2.6.1.42). Genes: ilvE (G3576_14165, A0A6M1LLE2)
  L-isoleucine + 2-oxoglutarate = (S)-3-methyl-2-oxopentanoate + L-glutamate [RHEA:24801]
  L-valine + 2-oxoglutarate = 3-methyl-2-oxobutanoate + L-glutamate [RHEA:24813]
  L-leucine + 2-oxoglutarate = 4-methyl-2-oxopentanoate + L-glutamate [RHEA:18321]

Pathway: L-valine biosynthesis (amino-acid biosynthesis) in Falsiroseomonas algicola.
